# Starch and sucrose metabolism - Caldicellulosiruptor hydrothermalis
KEGG pathway chd00500
Organism: Caldicellulosiruptor hydrothermalis (Prokaryotes > Bacteria > other Bacillota > Caldicellulosiruptor)
The steps and any description are KEGG's general ones. This genome's genes are matched to them by orthology.
Class: Metabolism > Carbohydrate metabolism

[Glycogen biosynthesis, glucose-1P => glycogen/starch (module M00854, complete in this genome)]
(1) D-Glucose 1-phosphate => UDP-glucose. UTP + D-Glucose 1-phosphate <=> Diphosphate + UDP-glucose (R00289, EC 2.7.7.9). Catalysed by UTP--glucose-1-phosphate uridylyltransferase: Calhy_1583.
(2) UDP-glucose => Amylose. Reaction R00292. No gene is listed for this step.
(3) From the substrate of step 1: D-Glucose 1-phosphate => ADP-glucose. ATP + D-Glucose 1-phosphate <=> Diphosphate + ADP-glucose (R00948, EC 2.7.7.27). Catalysed by glucose-1-phosphate adenylyltransferase: Calhy_2095, Calhy_2096.
(4) ADP-glucose => Amylose. ADP-glucose + Amylose <=> ADP + Amylose (R02421, EC 2.4.1.21). Catalysed by starch synthase: Calhy_2097.
(5) Amylose <=> Starch (R02110, EC 2.4.1.18). Catalysed by 1,4-alpha-glucan branching enzyme: Calhy_2094.

[Further reactions]
Starch => D-Glucose 1-phosphate. Starch + Orthophosphate <=> Amylose + D-Glucose 1-phosphate (R02111, EC 2.4.1.1). Catalysed by glycogen phosphorylase: Calhy_0268, Calhy_2098; pullulanase: Calhy_2045, Calhy_2217.
D-Glucose 1-phosphate => CDP-glucose. CTP + D-Glucose 1-phosphate <=> Diphosphate + CDP-glucose (R00956, EC 2.7.7.33). Catalysed by glucose-1-phosphate cytidylyltransferase: Calhy_1090.
D-Glucose => D-Glucose 6-phosphate. ATP + D-Glucose <=> ADP + D-Glucose 6-phosphate (R00299, EC 2.7.1.2). Catalysed by glucokinase: Calhy_2100.
alpha,alpha-Trehalose => D-Glucose + beta-D-Glucose 1-phosphate. alpha,alpha-Trehalose + Orthophosphate <=> D-Glucose + beta-D-Glucose 1-phosphate (R02727, EC 2.4.1.64). Catalysed by alpha,alpha-trehalose phosphorylase: Calhy_2247.
beta-D-Glucose 1-phosphate <=> D-Glucose 6-phosphate (R11310, EC 5.4.2.6). Catalysed by beta-phosphoglucomutase: Calhy_0072, Calhy_2341.
D-Glucose 6-phosphate <=> D-Fructose 6-phosphate (R00771, EC 5.3.1.9). Catalysed by glucose/mannose-6-phosphate isomerase: Calhy_2037.
Cellobiose => D-Glucose. Cellobiose + H2O <=> 2 D-Glucose (R00306, EC 3.2.1.21). Catalysed by beta-glucosidase: Calhy_2210, Calhy_2348.
Cellobiose => D-Glucose 1-phosphate + D-Glucose. Cellobiose + Orthophosphate <=> D-Glucose 1-phosphate + D-Glucose (R00952, EC 2.4.1.20). Catalysed by cellobiose phosphorylase: Calhy_2208.
Cellulose => Cellodextrin. Cellulose + H2O <=> Cellulose + Cellodextrin (R11307, EC 3.2.1.4). Catalysed by endoglucanase: Calhy_2064, Calhy_2367.
Cellodextrin => Cellobiose + D-Glucose. Cellodextrin + (n-2) H2O <=> (n-2) D-Glucose + Cellobiose (R02887, EC 3.2.1.21). Catalysed by beta-glucosidase: Calhy_2210, Calhy_2348.
Cellodextrin <=> Cellobiose (R11308, EC 3.2.1.4). Catalysed by endoglucanase: Calhy_2064, Calhy_2367.
Starch <=> Dextrin + Maltose (R02112, EC 3.2.1.1, 3.2.1.133). Catalysed by alpha-amylase: Calhy_0245; cyclomaltodextrinase / maltogenic alpha-amylase / neopullulanase: Calhy_0265.
Maltose => D-Glucose + beta-D-Glucose 1-phosphate. Maltose + Orthophosphate <=> D-Glucose + beta-D-Glucose 1-phosphate (R01555, EC 2.4.1.8). Catalysed by maltose phosphorylase: Calhy_0070.
Dextrin => D-Glucose. Dextrin + H2O <=> D-Glucose + Dextrin (R01791, EC 3.2.1.10). Catalysed by oligo-1,6-glucosidase: Calhy_2461.
Cyclomaltodextrin => Maltodextrin. Cyclomaltodextrin + H2O <=> Maltodextrin (R03122, EC 3.2.1.54). Catalysed by cyclomaltodextrinase / maltogenic alpha-amylase / neopullulanase: Calhy_0265.
Maltodextrin => Maltose. Maltodextrin + H2O <=> Maltose (R11262, EC 3.2.1.1, 3.2.1.133). Catalysed by alpha-amylase: Calhy_0245; cyclomaltodextrinase / maltogenic alpha-amylase / neopullulanase: Calhy_0265.
Sucrose => D-Glucose + D-Fructose. Sucrose + H2O <=> D-Fructose + D-Glucose (R00801, EC 3.2.1.10, 3.2.1.26). Catalysed by oligo-1,6-glucosidase: Calhy_2461; beta-fructofuranosidase: Calhy_2186.
D-Fructose => D-Fructose 6-phosphate. ATP + D-Fructose <=> ADP + D-Fructose 6-phosphate (R00760, EC 2.7.1.4). Catalysed by fructokinase: Calhy_0637, Calhy_0682.
Sucrose 6-phosphate => D-Fructose + D-Glucose 6-phosphate. Sucrose 6-phosphate + H2O <=> D-Fructose + D-Glucose 6-phosphate (R03921, EC 3.2.1.26). Catalysed by beta-fructofuranosidase: Calhy_2186.
Isomaltose => D-Glucose. Isomaltose + H2O <=> alpha-D-Glucose + D-Glucose (R01718, EC 3.2.1.10). Catalysed by oligo-1,6-glucosidase: Calhy_2461.
beta-D-Glucoside => D-Glucose. beta-D-Glucoside + H2O <=> D-Glucose + ROH (R03527, EC 3.2.1.21). Catalysed by beta-glucosidase: Calhy_2210, Calhy_2348.

[Compounds on the reference map, across all species]
UDP-glucose; D-Glucose; D-Fructose 6-phosphate; Sucrose; D-Glucose 6-phosphate; D-Fructose; D-Glucose 1-phosphate; Cellobiose; Maltose; Isomaltose; Starch; Dextran; GDP-glucose; ADP-glucose; CDP-glucose; beta-D-Glucose 1-phosphate; alpha,alpha'-Trehalose 6-phosphate; Amylose; Dextrin; Cellulose; beta-D-Glucoside; 1,3-beta-D-Glucan; Cyclomaltodextrin; alpha,alpha-Trehalose; alpha-D-Glucose 1,6-bisphosphate; Levanbiose; Cellodextrin; Maltodextrin; Sucrose 6'-phosphate; Maltose 6'-phosphate; (2,1-beta-D-Fructosyl)n; 6-Phospho-beta-D-glucosyl-(1,4)-D-glucose; 3-Ketosucrose; Levan; 1-alpha-D-[(1->4)-alpha-D-Glucosyl](n-1)-alpha-D-glucopyranoside; Sucrose 6-phosphate; alpha-Maltose 1-phosphate

[Modules complete in this genome]
Glycogen biosynthesis, glucose-1P => glycogen/starch (M00854)

[Related pathways]
Glycolysis / Gluconeogenesis; Amino sugar and nucleotide sugar metabolism
